Organism: Solanum lycopersicum. Proteins placed by automatic annotation (unreviewed entries).

Member: glutathione gamma-glutamate hydrolase (EC 3.4.19.13); gamma-glutamyltransferase (EC 2.3.2.2). Genes: Solyc05g051780.3 (A0A3Q7GIZ5)
  an S-substituted glutathione + H2O = an S-substituted L-cysteinylglycine + L-glutamate [RHEA:59468]
  glutathione + H2O = L-cysteinylglycine + L-glutamate [RHEA:28807]
  an N-terminal (5-L-glutamyl)-[peptide] + an alpha-amino acid = 5-L-glutamyl amino acid + an N-terminal L-alpha-aminoacyl-[peptide] [RHEA:23904]

Pathway: glutathione metabolism (sulfur metabolism) in Solanum lycopersicum.
